(R)-pantothenate biosynthesis in Bifidobacterium boum

Class: Cofactor biosynthesis. Proteins placed by automatic annotation (unreviewed entries).

Sub-pathway: (R)-pantoate from 3-methyl-2-oxobutanoate
Step 2 of 2: 2-dehydropantoate 2-reductase (EC 1.1.1.169). Genes: BBOU_1401 (A0A086ZIG2)
  (R)-pantoate + NADP(+) = 2-dehydropantoate + NADPH + H(+) [RHEA:16233]
